AGORA2 Porphyromonas somerae DSM 23386: Propanoate metabolism
Organism: Porphyromonas somerae DSM 23386
9 reactions and 11 genes.
Reactions are grouped by the subsystem they have in other AGORA2 strains.

1. Acetoacetyl Coenzyme A:Acetate Coa-Transferase (AACOAT), EC 6.2.1.16
   Acetoacetate + ATP + CoA → Acetoacetyl-CoA + AMP + Diphosphate  (cytoplasm)
   Genes: (g.29662.CDS.803 or g.29662.CDS.910 or g.29662.CDS.319 or g.29662.CDS.998) and unknown gene

2. Methylmalonyl-CoA mutase (MMM2r), EC 5.4.99.2
   Succinyl-CoA ⇌ (R)-methylmalonyl-CoA(5-)  (cytoplasm)
   Genes: g.29662.CDS.89 or g.29662.CDS.211

3. methylmalonyl-CoA epimerase (MME), EC 5.1.99.1
   (R)-methylmalonyl-CoA(5-) ⇌ (S)-methylmalonyl-CoA(5-)  (cytoplasm)
   Genes: g.29662.CDS.1453

4. S 2 Methyl 3 oxopropanoyl CoA pyruvate carboxyltransferase (PYRCT)
   (S)-methylmalonyl-CoA(5-) + Pyruvate ⇌ Oxaloacetate + Propanoyl-CoA  (cytoplasm)
   Genes: g.29662.CDS.1365

5. Malonyl CoA pyruvate carboxytransferase (MALCOAPYRCT)
   Malonyl-CoA + Pyruvate ⇌ Acetyl-CoA + Oxaloacetate  (cytoplasm)
   Genes: g.29662.CDS.1365

6. Phosphate acetyltransferase (PTA2), EC 2.3.1.8
   phosphate + Propanoyl-CoA → CoA + Propanoyl phosphate  (cytoplasm)
   Genes: g.29662.CDS.1569

7. Propionate kinase (PPAKr), EC 2.7.2.1
   ADP + Propanoyl phosphate ⇌ ATP + Propionate  (cytoplasm)
   Genes: g.29662.CDS.1171

8. 3-Oxopropanoate:NADP+ oxidoreductase (decarboxylating, CoA-acetylating) (MMSAD5)
   CoA + 3-oxopropanoate + NADP+ ⇌ H+ + Malonyl-CoA + NADPH  (cytoplasm)
   Genes: g.29662.CDS.343

9. 2-Oxobutanoate formate lyase (OBTFL), EC 2.3.1.54
   2-Oxobutanoate + CoA → Formate + Propanoyl-CoA  (cytoplasm)

Genes: g.29662.CDS.803, g.29662.CDS.910, g.29662.CDS.319, g.29662.CDS.998, g.29662.CDS.1365, g.29662.CDS.1453, g.29662.CDS.89, g.29662.CDS.211, g.29662.CDS.343, g.29662.CDS.1171, g.29662.CDS.1569